7,8-dihydroneopterin triphosphate biosynthesis in Acinetobacter rudis CIP 110305

Class: Cofactor biosynthesis. Proteins placed by automatic annotation (unreviewed entries).

Sub-pathway: 7,8-dihydroneopterin triphosphate from GTP
Step 1 of 1: GTP cyclohydrolase I (EC 3.5.4.16). Genes: folE2 (F945_01787, S3N633), folE (F945_01354, S3N9A0), folE (F945_02819, S3NWN3)
  GTP + H2O = 7,8-dihydroneopterin 3'-triphosphate + formate + H(+) [RHEA:17473]
